Lipid metabolism > fatty acid biosynthesis > acetyl-CoA generation > plastidial pyruvate dehydrogenase complex > E1 pyruvate dehydrogenase subcomplex > subunit beta
Oryza sativa ssp. indica, MapMan bin assignment (PLAZA 5.0)

Identifier: 5.1.2.2.1.2
Parent bin: Lipid metabolism > fatty acid biosynthesis > acetyl-CoA generation > plastidial pyruvate dehydrogenase complex > E1 pyruvate dehydrogenase subcomplex

Genes assigned to this bin (2):
- OsR498G1222111900.01
- OsR498G0306657700.01
